Organism: Elaeophora elaphi. Proteins placed by automatic annotation (unreviewed entries).

Member: alkylglycerone-phosphate synthase (EC 2.5.1.26). Genes: A0A158Q859
  a long chain fatty alcohol + a 1-acylglycerone 3-phosphate = a 1-O-alkylglycerone 3-phosphate + a long-chain fatty acid + H(+) [RHEA:36171]

Pathway: ether lipid biosynthesis (glycerolipid metabolism) in Elaeophora elaphi.
